# Spipo9G0016400 targets

Organism: Spirodela polyrhiza
Source: PlantRegMap
Method: promoter scan with the factor's binding motif, no further support

Genes with the motif in their promoter (665):
Spipo3G0049800, Spipo9G0052900, Spipo11G0021700, Spipo0G0084800, Spipo18G0027300, Spipo4G0104400, Spipo0G0110400, Spipo5G0067400, Spipo28G0022500, Spipo11G0027700, Spipo3G0028600, Spipo4G0044100, Spipo16G0014900, Spipo6G0002400, Spipo0G0030600, Spipo0G0057000, Spipo23G0035600, Spipo11G0040500, Spipo15G0019400, Spipo2G0009800, Spipo14G0013500, Spipo32G0004000, Spipo7G0046000, Spipo4G0083100, Spipo8G0039100,
Spipo13G0049600, Spipo4G0080600, Spipo12G0055000, Spipo1G0088900, Spipo16G0034200, Spipo9G0050100, Spipo1G0055000, Spipo22G0024300, Spipo5G0033300, Spipo8G0024400, Spipo1G0109100, Spipo8G0009800, Spipo9G0035500, Spipo26G0003700, Spipo18G0010900, Spipo2G0001800, Spipo5G0020400, Spipo21G0036400, Spipo28G0004900, Spipo14G0023700, Spipo14G0014700, Spipo8G0018000, Spipo10G0045700, Spipo21G0020200, Spipo27G0012000,
Spipo10G0015200, Spipo28G0012800, Spipo4G0014800, Spipo2G0020300, Spipo15G0046700, Spipo6G0048700, Spipo3G0064400, Spipo15G0035300, Spipo1G0056900, Spipo12G0007600, Spipo0G0039600, Spipo6G0009400, Spipo2G0062100, Spipo17G0016900, Spipo23G0017600, Spipo2G0059600, Spipo7G0025600, Spipo14G0052300, Spipo16G0054200, Spipo3G0054600, Spipo21G0012600, Spipo3G0096500, Spipo8G0019500, Spipo1G0057900, Spipo11G0015500,
Spipo8G0068000, Spipo9G0016500, Spipo0G0071500, Spipo7G0034200, Spipo3G0041600, Spipo2G0000200, Spipo4G0105400, Spipo13G0051900, Spipo1G0115800, Spipo1G0090300, Spipo13G0015100, Spipo16G0010600, Spipo3G0100800, Spipo9G0036900, Spipo24G0017000, Spipo5G0046500, Spipo13G0026500, Spipo24G0024000, Spipo0G0147600, Spipo4G0060600, Spipo0G0159200, Spipo0G0026700, Spipo28G0021000, Spipo6G0012300, Spipo22G0026200,
Spipo0G0175300, Spipo19G0012000, Spipo4G0028900, Spipo17G0013400, Spipo22G0016600, Spipo6G0061400, Spipo11G0005800, Spipo0G0135800, Spipo8G0002700, Spipo18G0005300, Spipo11G0053600, Spipo23G0038900, Spipo3G0094400, Spipo14G0043900, Spipo6G0002200, Spipo14G0006900, Spipo26G0017100, Spipo14G0037500, Spipo7G0018200, Spipo16G0026800, Spipo7G0054300, Spipo1G0109900, Spipo25G0016400, Spipo2G0073800, Spipo5G0031200,
Spipo4G0020700, Spipo5G0030300, Spipo0G0183900, Spipo32G0008300, Spipo20G0033000, Spipo9G0016600, Spipo11G0022400, Spipo4G0021900, Spipo16G0035800, Spipo17G0011900, Spipo22G0038000, Spipo6G0051300, Spipo1G0089700, Spipo7G0051700, Spipo8G0018300, Spipo23G0044100, Spipo2G0026500, Spipo7G0014700, Spipo6G0068100, Spipo12G0014800, Spipo24G0009200, Spipo17G0027600, Spipo8G0009200, Spipo16G0009200, Spipo10G0020600,
Spipo0G0115800, Spipo0G0114400, Spipo4G0005000, Spipo11G0027800, Spipo9G0053700, Spipo14G0037300, Spipo3G0024700, Spipo2G0095400, Spipo31G0000200, Spipo22G0007300, Spipo4G0098900, Spipo26G0001000, Spipo14G0055000, Spipo11G0058000, Spipo4G0071700, Spipo9G0036300, Spipo6G0069700, Spipo12G0059900, Spipo10G0056700, Spipo0G0129000, Spipo6G0054700, Spipo25G0006200, Spipo9G0048000, Spipo4G0074800, Spipo12G0045800,
Spipo12G0014200, Spipo11G0004700, Spipo4G0110700, Spipo8G0018900, Spipo19G0014300, Spipo3G0061000, Spipo3G0036900, Spipo16G0054500, Spipo2G0056100, Spipo3G0076200, Spipo15G0018800, Spipo14G0006400, Spipo2G0016800, Spipo6G0043700, Spipo0G0130400, Spipo14G0012800, Spipo14G0029300, Spipo2G0008700, Spipo0G0057400, Spipo24G0022800, Spipo1G0067300, Spipo2G0046200, Spipo13G0010900, Spipo0G0098700, Spipo4G0031000,
Spipo17G0017700, Spipo16G0003800, Spipo2G0062000, Spipo7G0012100, Spipo8G0012700, Spipo8G0013600, Spipo1G0099300, Spipo1G0056800, Spipo14G0039600, Spipo3G0079900, Spipo11G0007000, Spipo14G0019800, Spipo24G0006700, Spipo13G0039400, Spipo6G0042000, Spipo15G0033200, Spipo13G0007400, Spipo13G0026600, Spipo22G0031800, Spipo6G0015400, Spipo15G0030700, Spipo0G0140000, Spipo22G0032700, Spipo5G0054500, Spipo7G0021900,
Spipo13G0013300, Spipo3G0053100, Spipo6G0008600, Spipo27G0020400, Spipo29G0006900, Spipo5G0016000, Spipo3G0055000, Spipo29G0006500, Spipo24G0007100, Spipo1G0067000, Spipo27G0010300, Spipo0G0176900, Spipo23G0009800, Spipo3G0009000, Spipo16G0016100, Spipo0G0161200, Spipo19G0006100, Spipo1G0118400, Spipo0G0029300, Spipo8G0043900, Spipo3G0055700, Spipo5G0043200, Spipo3G0005800, Spipo26G0001100, Spipo0G0041900,
Spipo1G0089100, Spipo2G0119600, Spipo24G0003400, Spipo14G0033500, Spipo19G0023600, Spipo23G0027500, Spipo0G0100400, Spipo17G0050000, Spipo5G0020500, Spipo4G0096700, Spipo13G0029200, Spipo0G0100200, Spipo29G0005000, Spipo13G0004300, Spipo29G0016600, Spipo5G0022100, Spipo0G0042400, Spipo3G0102400, Spipo13G0043900, Spipo16G0027900, Spipo0G0043100, Spipo3G0071700, Spipo10G0009100, Spipo6G0010500, Spipo0G0183800,
Spipo12G0022100, Spipo3G0064300, Spipo26G0027500, Spipo3G0095700, Spipo3G0094600, Spipo24G0008800, Spipo0G0176300, Spipo30G0006900, Spipo0G0124500, Spipo28G0000800, Spipo16G0050800, Spipo27G0001600, Spipo8G0061000, Spipo3G0059200, Spipo2G0036200, Spipo1G0058900, Spipo16G0035700, Spipo3G0079500, Spipo13G0045400, Spipo18G0005200, Spipo23G0003900, Spipo2G0047100, Spipo12G0017500, Spipo10G0028400, Spipo9G0007700,
Spipo1G0114800, Spipo29G0017700, Spipo4G0002300, Spipo4G0001200, Spipo3G0049500, Spipo8G0026300, Spipo0G0068100, Spipo29G0000400, Spipo6G0021900, Spipo22G0021200, Spipo18G0032300, Spipo2G0064200, Spipo2G0011400, Spipo14G0046000, Spipo12G0044300, Spipo12G0007500, Spipo5G0043800, Spipo20G0020600, Spipo16G0045800, Spipo20G0034300, Spipo16G0000900, Spipo17G0035400, Spipo10G0041700, Spipo17G0042800, Spipo9G0045600,
Spipo31G0010800, Spipo15G0009100, Spipo4G0047900, Spipo2G0052600, Spipo0G0060500, Spipo0G0175400, Spipo10G0042600, Spipo0G0105100, Spipo23G0015500, Spipo23G0028800, Spipo22G0038200, Spipo2G0038500, Spipo4G0031600, Spipo5G0025000, Spipo5G0014900, Spipo32G0011200, Spipo17G0003700, Spipo0G0030800, Spipo0G0126800, Spipo3G0023000, Spipo18G0027800, Spipo1G0066200, Spipo18G0033500, Spipo0G0018300, Spipo2G0013700,
Spipo10G0026000, Spipo0G0175600, Spipo20G0027700, Spipo29G0026100, Spipo4G0111900, Spipo4G0004400, Spipo21G0022800, Spipo1G0097200, Spipo7G0025300, Spipo0G0021400, Spipo23G0023400, Spipo3G0004900, Spipo14G0030700, Spipo13G0045200, Spipo24G0021700, Spipo18G0032200, Spipo30G0006200, Spipo22G0032900, Spipo10G0021400, Spipo6G0006800, Spipo19G0030600, Spipo20G0031100, Spipo29G0019600, Spipo28G0024900, Spipo0G0138400,
Spipo21G0017300, Spipo10G0029100, Spipo3G0017900, Spipo3G0028200, Spipo0G0000400, Spipo3G0051800, Spipo6G0070100, Spipo0G0070300, Spipo7G0015500, Spipo20G0011500, Spipo25G0006600, Spipo5G0003100, Spipo9G0042200, Spipo5G0034800, Spipo15G0038600, Spipo10G0038400, Spipo15G0009600, Spipo13G0002700, Spipo1G0057400, Spipo19G0002600, Spipo15G0026500, Spipo8G0027500, Spipo11G0049000, Spipo9G0038700, Spipo21G0028000,
Spipo6G0073600, Spipo1G0061600, Spipo20G0006600, Spipo20G0027800, Spipo4G0045300, Spipo19G0015800, Spipo21G0029400, Spipo5G0037500, Spipo15G0019700, Spipo15G0006600, Spipo9G0037300, Spipo0G0033700, Spipo22G0001800, Spipo1G0034700, Spipo19G0026100, Spipo24G0000500, Spipo3G0061100, Spipo9G0044500, Spipo16G0048600, Spipo7G0070500, Spipo2G0017200, Spipo2G0050500, Spipo26G0019700, Spipo3G0113600, Spipo28G0018300,
Spipo12G0022500, Spipo0G0058800, Spipo21G0036500, Spipo31G0003200, Spipo12G0025400, Spipo29G0024700, Spipo1G0094900, Spipo3G0026300, Spipo8G0049800, Spipo8G0020100, Spipo18G0024900, Spipo14G0041800, Spipo2G0121200, Spipo4G0111800, Spipo8G0014900, Spipo2G0107300, Spipo15G0012400, Spipo8G0056100, Spipo5G0061700, Spipo1G0083500, Spipo4G0034000, Spipo10G0019300, Spipo12G0043100, Spipo32G0006200, Spipo19G0028800,
Spipo22G0037200, Spipo0G0002600, Spipo2G0040900, Spipo9G0008500, Spipo3G0098900, Spipo27G0000700, Spipo6G0060900, Spipo19G0029600, Spipo10G0028900, Spipo3G0013200, Spipo19G0006800, Spipo2G0062600, Spipo6G0054500, Spipo11G0058700, Spipo24G0017300, Spipo15G0018300, Spipo10G0025500, Spipo12G0057600, Spipo6G0076900, Spipo10G0009500, Spipo4G0027900, Spipo2G0069400, Spipo13G0039100, Spipo6G0038800, Spipo13G0048800,
Spipo0G0113000, Spipo14G0030600, Spipo16G0025000, Spipo15G0020200, Spipo15G0033000, Spipo13G0038500, Spipo7G0051800, Spipo20G0006700, Spipo11G0031000, Spipo8G0008600, Spipo21G0039900, Spipo9G0068700, Spipo5G0062400, Spipo16G0049600, Spipo11G0002000, Spipo14G0042900, Spipo6G0032500, Spipo10G0025300, Spipo19G0022800, Spipo26G0006300, Spipo9G0043500, Spipo5G0005300, Spipo12G0032800, Spipo7G0036600, Spipo3G0074500,
Spipo18G0030600, Spipo5G0048800, Spipo7G0003000, Spipo3G0060800, Spipo31G0013500, Spipo22G0011000, Spipo11G0029500, Spipo0G0127400, Spipo29G0002200, Spipo3G0078700, Spipo2G0046700, Spipo16G0011000, Spipo23G0022100, Spipo5G0049000, Spipo11G0004500, Spipo0G0042300, Spipo2G0082200, Spipo24G0013600, Spipo16G0040600, Spipo10G0047300, Spipo20G0001900, Spipo12G0060300, Spipo8G0049700, Spipo21G0032300, Spipo13G0049300,
Spipo4G0040600, Spipo0G0140600, Spipo5G0051500, Spipo9G0007200, Spipo1G0106700, Spipo4G0027300, Spipo6G0073500, Spipo4G0097300, Spipo19G0032300, Spipo1G0059600, Spipo4G0099500, Spipo1G0031200, Spipo13G0037500, Spipo16G0045700, Spipo16G0036400, Spipo2G0119500, Spipo23G0016800, Spipo15G0013400, Spipo11G0033200, Spipo9G0045700, Spipo3G0106300, Spipo1G0031800, Spipo4G0099000, Spipo13G0031900, Spipo1G0115400,
Spipo15G0037100, Spipo5G0014000, Spipo13G0055600, Spipo13G0025300, Spipo8G0010400, Spipo2G0079900, Spipo8G0009900, Spipo0G0173400, Spipo5G0029400, Spipo2G0047800, Spipo1G0053400, Spipo15G0007800, Spipo4G0057300, Spipo2G0098200, Spipo12G0037900, Spipo28G0003300, Spipo23G0009600, Spipo5G0066900, Spipo1G0015500, Spipo12G0001100, Spipo4G0063400, Spipo1G0000400, Spipo13G0031500, Spipo30G0005200, Spipo2G0016200,
Spipo0G0068500, Spipo11G0007700, Spipo18G0024500, Spipo11G0063200, Spipo1G0018100, Spipo1G0060600, Spipo28G0020900, Spipo12G0059300, Spipo2G0106200, Spipo14G0029400, Spipo0G0011900, Spipo0G0156800, Spipo0G0184700, Spipo4G0035800, Spipo20G0006400, Spipo0G0067800, Spipo0G0064000, Spipo6G0068200, Spipo4G0113500, Spipo15G0046600, Spipo11G0017400, Spipo13G0030700, Spipo29G0014400, Spipo0G0017600, Spipo20G0034200,
Spipo5G0020300, Spipo4G0030800, Spipo2G0107800, Spipo9G0068400, Spipo15G0044400, Spipo31G0008200, Spipo8G0020000, Spipo1G0010900, Spipo8G0022300, Spipo3G0035500, Spipo4G0082200, Spipo20G0022300, Spipo4G0051000, Spipo13G0050600, Spipo2G0095500, Spipo0G0113700, Spipo19G0009400, Spipo5G0042300, Spipo1G0038000, Spipo5G0072900, Spipo22G0023500, Spipo9G0043400, Spipo22G0023800, Spipo11G0003900, Spipo0G0082700,
Spipo8G0056700, Spipo22G0002100, Spipo24G0012100, Spipo28G0012700, Spipo27G0014800, Spipo2G0025300, Spipo16G0033700, Spipo0G0147100, Spipo18G0033700, Spipo23G0021200, Spipo1G0088200, Spipo3G0111500, Spipo0G0038800, Spipo16G0020700, Spipo9G0060400, Spipo22G0004800, Spipo12G0015700, Spipo1G0065200, Spipo5G0041200, Spipo6G0021800, Spipo31G0006000, Spipo0G0041700, Spipo12G0046300, Spipo3G0110800, Spipo22G0004300,
Spipo25G0007100, Spipo0G0066600, Spipo6G0043200, Spipo6G0066100, Spipo18G0033800, Spipo8G0003400, Spipo8G0022000, Spipo9G0037400, Spipo1G0019100, Spipo21G0010200, Spipo4G0071800, Spipo22G0011200, Spipo4G0073800, Spipo12G0059000, Spipo8G0049600
